Organism: Anthoceros agrestis
Source: MapMan bin assignment (PLAZA 5.0)

Genes assigned to this bin (1):
- AagrBONN_evm.TU.Sc2ySwM_117.1625

MapMan bin: Vesicle trafficking > post-Golgi trafficking > target membrane fusion > regulation > regulatory ATPase (NSF/SEC18)
Identifier: 22.3.5.2.4
Parent bin: Vesicle trafficking > post-Golgi trafficking > target membrane fusion > regulation
